A KEGG organism pathway
Organism: Deinococcus psychrotolerans (Prokaryotes > Bacteria > Deinococcota > Deinococcus)
Projected from a reference pathway through KEGG orthologs, so not all of it need apply to this organism.

Reactions
* Chloroacetic acid => Glycolate. Chloroacetic acid + H2O <=> Glycolate + Hydrochloric acid (R05287, EC 3.8.1.2). Catalysed by 2-haloacid dehalogenase: EHF33_00180.

Name of this pathway: Chloroalkane and chloroalkene degradation - Deinococcus psychrotolerans
KEGG pathway dph00625
Class: Metabolism > Xenobiotics biodegradation and metabolism
